Valine, leucine and isoleucine degradation - Rahnella inusitata
KEGG pathway riu00280
Organism: Rahnella inusitata (Prokaryotes > Bacteria > Enterobacteria > Rahnella)
Genes are placed on KEGG's reference pathway by orthology. The organism may not use every step.
Class: Metabolism > Amino acid metabolism

Reactions
  L-Leucine <=> 4-Methyl-2-oxopentanoate. L-Leucine + 2-Oxoglutarate <=> 4-Methyl-2-oxopentanoate + L-Glutamate (R01090, EC 2.6.1.42). Catalysed by branched-chain amino acid aminotransferase: I2123_00960.
  Enzyme N6-(dihydrolipoyl)lysine => Enzyme N6-(lipoyl)lysine. Enzyme N6-(dihydrolipoyl)lysine + NAD+ <=> Enzyme N6-(lipoyl)lysine + NADH + H+ (R07618, EC 1.8.1.4). Catalysed by dihydrolipoyl dehydrogenase: lpdA (I2123_20065).
  2-Methylbut-2-enoyl-CoA => (2S,3S)-3-Hydroxy-2-methylbutanoyl-CoA. (2S,3S)-3-Hydroxy-2-methylbutanoyl-CoA <=> 2-Methylbut-2-enoyl-CoA + H2O (R04204, EC 4.2.1.17). Catalysed by 3-hydroxyacyl-CoA dehydrogenase / enoyl-CoA hydratase / 3-hydroxybutyryl-CoA epimerase: fadJ (I2123_08045); 3-hydroxyacyl-CoA dehydrogenase / enoyl-CoA hydratase / 3-hydroxybutyryl-CoA epimerase / enoyl-CoA isomerase: fadB (I2123_00445).
  (2S,3S)-3-Hydroxy-2-methylbutanoyl-CoA <=> 2-Methylacetoacetyl-CoA. (2S,3S)-3-Hydroxy-2-methylbutanoyl-CoA + NAD+ <=> 2-Methylacetoacetyl-CoA + NADH + H+ (R04203, EC 1.1.1.35). Catalysed by 3-hydroxyacyl-CoA dehydrogenase / enoyl-CoA hydratase / 3-hydroxybutyryl-CoA epimerase: fadJ; 3-hydroxyacyl-CoA dehydrogenase / enoyl-CoA hydratase / 3-hydroxybutyryl-CoA epimerase / enoyl-CoA isomerase: fadB.
  2-Methylacetoacetyl-CoA => Propanoyl-CoA + Acetyl-CoA. Propanoyl-CoA + Acetyl-CoA <=> CoA + 2-Methylacetoacetyl-CoA (R00927, EC 2.3.1.16). Catalysed by acetyl-CoA acyltransferase: fadA (I2123_00450), fadI (I2123_08040).
  Acetyl-CoA <=> Acetoacetyl-CoA. 2 Acetyl-CoA <=> CoA + Acetoacetyl-CoA (R00238, EC 2.3.1.16). Catalysed by acetyl-CoA acyltransferase: fadA, fadI.
  2-Methylprop-2-enoyl-CoA => (S)-3-Hydroxyisobutyryl-CoA. 2-Methylprop-2-enoyl-CoA + H2O <=> (S)-3-Hydroxyisobutyryl-CoA (R04224, EC 4.2.1.17). Catalysed by 3-hydroxyacyl-CoA dehydrogenase / enoyl-CoA hydratase / 3-hydroxybutyryl-CoA epimerase: fadJ; 3-hydroxyacyl-CoA dehydrogenase / enoyl-CoA hydratase / 3-hydroxybutyryl-CoA epimerase / enoyl-CoA isomerase: fadB.
  (S)-3-Hydroxyisobutyrate <=> (S)-Methylmalonate semialdehyde. (S)-3-Hydroxyisobutyrate + NAD+ <=> (S)-Methylmalonate semialdehyde + NADH + H+ (R05066, EC 1.1.1.31). Catalysed by 3-hydroxyisobutyrate dehydrogenase: I2123_12865.
  3-Methylcrotonyl-CoA <=> 3-Hydroxyisovaleryl-CoA. 3-Hydroxyisovaleryl-CoA <=> 3-Methylcrotonyl-CoA + H2O (R04137, EC 4.2.1.17). Catalysed by 3-hydroxyacyl-CoA dehydrogenase / enoyl-CoA hydratase / 3-hydroxybutyryl-CoA epimerase: fadJ; 3-hydroxyacyl-CoA dehydrogenase / enoyl-CoA hydratase / 3-hydroxybutyryl-CoA epimerase / enoyl-CoA isomerase: fadB.
  L-Valine <=> 3-Methyl-2-oxobutanoic acid. L-Valine + 2-Oxoglutarate <=> 3-Methyl-2-oxobutanoic acid + L-Glutamate (R01214, EC 2.6.1.42). Catalysed by branched-chain amino acid aminotransferase: I2123_00960.
  L-Isoleucine <=> (S)-3-Methyl-2-oxopentanoic acid. L-Isoleucine + 2-Oxoglutarate <=> (S)-3-Methyl-2-oxopentanoic acid + L-Glutamate (R02199, EC 2.6.1.42). Catalysed by branched-chain amino acid aminotransferase: I2123_00960.
